Organism: Flagellimonas maritima. Proteins placed by automatic annotation (unreviewed entries).

Sub-pathway: chorismate from D-erythrose 4-phosphate and phosphoenolpyruvate
Step 3 of 7: 3-dehydroquinate dehydratase (EC 4.2.1.10). Genes: aroQ (HME9304_02674, A0A2Z4LWJ3)
  3-dehydroquinate = 3-dehydroshikimate + H2O [RHEA:21096]
Step 5 of 7: shikimate kinase (EC 2.7.1.71). Genes: aroK (HME9304_02585, A0A2Z4LUZ9)
  shikimate + ATP = 3-phosphoshikimate + ADP + H(+) [RHEA:13121]
Step 6 of 7: 3-phosphoshikimate 1-carboxyvinyltransferase (EC 2.5.1.19). Genes: aroA (HME9304_02278, A0A2Z4LTW4)
  3-phosphoshikimate + phosphoenolpyruvate = 5-O-(1-carboxyvinyl)-3-phosphoshikimate + phosphate [RHEA:21256]
Step 7 of 7: chorismate synthase (EC 4.2.3.5). Genes: aroC (HME9304_03238, A0A2Z4LWW4)
  5-O-(1-carboxyvinyl)-3-phosphoshikimate = chorismate + phosphate [RHEA:21020]

Pathway: chorismate biosynthesis (metabolic intermediate biosynthesis) in Flagellimonas maritima.
